Organism: Zea mays M162W
Source: MaizeGDB_E2P2_M162W E2P2 pathway table (computationally predicted pathway/genome database)

Steps:
1. α-linolenate + dioxygen => 9(S)-HPOTE (EC 1.13.11)
   no enzyme is linked to this step in the database
2. 9(S)-HPOTE => (3Z,6Z)-nonadienal + 9-oxo-nonanoate (EC 4.2.1.M17)
   no enzyme is linked to this step in the database
3. linoleate + dioxygen => (9S)-HPODE (EC 1.13.11.58)
   enzyme: linoleate 9S-lipoxygenase, encoded by Zm00033ab056880, Zm00033ab056890, Zm00033ab071080, Zm00033ab141270, Zm00033ab153090, Zm00033ab153150, Zm00033ab229440
4. (9S)-HPODE => (3Z)-nonenal + 9-oxo-nonanoate (EC 4.2.1.M17)
   no enzyme is linked to this step in the database

Genes (7): Zm00033ab056880, Zm00033ab056890, Zm00033ab071080, Zm00033ab141270, Zm00033ab153090, Zm00033ab153150, Zm00033ab229440

Pathway name: 9-lipoxygenase and 9-hydroperoxide lyase pathway

Identifier: PWY-5408
Synonyms: 9-lipoxygenase and 9-hydroperoxide lyase pathway
Pathway class: Fatty Acid Derivative Biosynthesis
Expected taxonomic range: Viridiplantae
Evidence in the reference record: experimental
References: PMID 16116284, 11828481, 12221977

Summary (from the reference record of this pathway):
Lipoxygenases (LOX) are ubiquitous enzymes in eukaryotes. Depending on the positional specificities, they are further classified as 9-LOX and 13-LOX, converting poly unsaturated fatty acids to 9-hydroperoxides and 13-hydroperoxides, respectively. In plants, most reported LOXs are 13-LOXs, which is important in the biosynthesis of plant hormone jasmonic acid. The hydroperoxide intermediates can be converted to aldehydes and oxoacids by hydroperoxide lyases (HPL). HPLs are divided into two groups, 9-HPL and 13-HPL, depending on their substrate preferences, either being 9-hydroperoxides, or 13-hydroperoxides. The aldehydes produced by 9-HPL are known as defense compounds, as well as special flavors. For example, (2E)-nonenal gives the cardboard flavor of aged beer, and the off-flavor of aged milled rice. 9-HPL activity has only been reported from a few plant species including rice and cucumber.
